Propanoate metabolism - Enterobacter roggenkampii DSM 16690
KEGG pathway ern00640
Organism: Enterobacter roggenkampii DSM 16690 (Prokaryotes > Bacteria > Enterobacteria > Enterobacter)
The steps and any description are KEGG's general ones. This genome's genes are matched to them by orthology.
Class: Metabolism > Carbohydrate metabolism

## Reactions
Propenoyl-CoA <=> 3-Hydroxypropionyl-CoA. 3-Hydroxypropionyl-CoA <=> Propenoyl-CoA + H2O (R03045, EC 4.2.1.17). Catalysed by enoyl-CoA hydratase: BFV67_09850; 3-hydroxyacyl-CoA dehydrogenase / enoyl-CoA hydratase / 3-hydroxybutyryl-CoA epimerase: BFV67_15595; 3-hydroxyacyl-CoA dehydrogenase / enoyl-CoA hydratase / 3-hydroxybutyryl-CoA epimerase / enoyl-CoA isomerase: BFV67_21090.
3-Oxopropanoate => Acetyl-CoA. 3-Oxopropanoate + CoA + NAD+ <=> Acetyl-CoA + CO2 + NADH + H+ (R00705, EC 1.2.1.18, 1.2.1.27). Catalysed by malonate-semialdehyde dehydrogenase (acetylating) / methylmalonate-semialdehyde dehydrogenase: BFV67_16230.
3-Oxopropanoate => Acetyl-CoA. 3-Oxopropanoate + CoA + NADP+ <=> Acetyl-CoA + CO2 + NADPH + H+ (R00706, EC 1.2.1.18). Catalysed by malonate-semialdehyde dehydrogenase (acetylating) / methylmalonate-semialdehyde dehydrogenase: BFV67_16230.
(Z)-But-2-ene-1,2,3-tricarboxylate <=> (2S,3R)-3-Hydroxybutane-1,2,3-tricarboxylate. (2S,3R)-3-Hydroxybutane-1,2,3-tricarboxylate <=> (Z)-But-2-ene-1,2,3-tricarboxylate + H2O (R04425, EC 4.2.1.99). Catalysed by aconitate hydratase 2 / 2-methylisocitrate dehydratase: BFV67_03650; aconitate hydratase A / 2-methylisocitrate dehydratase: BFV67_11895.
(2S,3R)-3-Hydroxybutane-1,2,3-tricarboxylate <=> Succinate. (2S,3R)-3-Hydroxybutane-1,2,3-tricarboxylate <=> Pyruvate + Succinate (R00409, EC 4.1.3.30). Catalysed by isocitrate/methylisocitrate lyase: BFV67_01135.
Propanoyl-CoA <=> Propionyladenylate. Propionyladenylate + CoA <=> AMP + Propanoyl-CoA (R00926, EC 6.2.1.1). Catalysed by acetyl-CoA synthetase: BFV67_01610.
Propionyladenylate <=> Propanoate. ATP + Propanoate <=> Diphosphate + Propionyladenylate (R01354, EC 6.2.1.1). Catalysed by acetyl-CoA synthetase: BFV67_01610.
Propanoyl phosphate <=> Propanoyl-CoA. Propanoyl-CoA + Orthophosphate <=> Propanoyl phosphate + CoA (R00921, EC 2.3.1.8). Catalysed by phosphate acetyltransferase: BFV67_15390.
2-Oxobutanoate <=> Propanoyl-CoA. 2-Oxobutanoate + CoA <=> Propanoyl-CoA + Formate (R06987, EC 2.3.1.54). Catalysed by formate C-acetyltransferase: BFV67_07165, BFV67_19225.
Enzyme N6-(dihydrolipoyl)lysine => Enzyme N6-(lipoyl)lysine. Enzyme N6-(dihydrolipoyl)lysine + NAD+ <=> Enzyme N6-(lipoyl)lysine + NADH + H+ (R07618, EC 1.8.1.4). Catalysed by dihydrolipoyl dehydrogenase: BFV67_03635.
Propanoate <=> Propanoyl phosphate. ATP + Propanoate <=> ADP + Propanoyl phosphate (R01353, EC 2.7.2.1, 2.7.2.15). Catalysed by acetate kinase: BFV67_15385; propionate kinase: BFV67_19230.
Propenoyl-CoA => Propanoyl-CoA. Propanoyl-CoA + NADP+ <=> Propenoyl-CoA + NADPH + H+ (R00919, EC 1.3.1.-). Catalysed by acrylyl-CoA reductase (NADPH): BFV67_19835.
beta-Alanine <=> 3-Oxopropanoate. beta-Alanine + 2-Oxoglutarate <=> 3-Oxopropanoate + L-Glutamate (R00908, EC 2.6.1.19). Catalysed by 4-aminobutyrate aminotransferase: BFV67_01330, BFV67_09490.
Acetyl-CoA => Malonyl-CoA. ATP + Acetyl-CoA + HCO3- <=> ADP + Orthophosphate + Malonyl-CoA (R00742, EC 6.4.1.2). Catalysed by acetyl-CoA carboxylase, biotin carboxylase subunit: BFV67_19860; acetyl-CoA carboxylase carboxyl transferase subunit alpha: BFV67_03935; acetyl-CoA carboxylase carboxyl transferase subunit beta: BFV67_15510; acetyl-CoA carboxylase biotin carboxyl carrier protein: BFV67_19855.
(S)-Methylmalonate semialdehyde => Propanoyl-CoA. (S)-Methylmalonate semialdehyde + CoA + NAD+ <=> Propanoyl-CoA + CO2 + NADH + H+ (R00935, EC 1.2.1.27). Catalysed by malonate-semialdehyde dehydrogenase (acetylating) / methylmalonate-semialdehyde dehydrogenase: BFV67_16230.
Succinate <=> Succinyl-CoA. ATP + Succinate + CoA <=> ADP + Orthophosphate + Succinyl-CoA (R00405, EC 6.2.1.5). Catalysed by succinyl-CoA synthetase alpha subunit: BFV67_06055; succinyl-CoA synthetase beta subunit: BFV67_06050.
Glycerone phosphate => Methylglyoxal. Glycerone phosphate <=> Methylglyoxal + Orthophosphate (R01016, EC 4.2.3.3). Catalysed by methylglyoxal synthase: BFV67_07425.
Methylglyoxal => Hydroxyacetone. Methylglyoxal + NADPH + H+ <=> Hydroxyacetone + NADP+ (R02528, EC 1.1.1.-). Catalysed by NADP-dependent alcohol dehydrogenase: BFV67_18550.
Hydroxyacetone => Propane-1,2-diol. Propane-1,2-diol + NAD+ <=> Hydroxyacetone + NADH + H+ (R10717, EC 1.1.1.6). Catalysed by glycerol dehydrogenase: gldA (BFV67_21585).
(S)-Lactaldehyde <=> Methylglyoxal. (S)-Lactaldehyde + NAD+ <=> Methylglyoxal + NADH + H+ (R10715, EC 1.1.1.6). Catalysed by glycerol dehydrogenase: gldA.

## Compounds on the reference map, across all species
Acetyl-CoA; Succinate; Thiamin diphosphate; Malonyl-CoA; Succinyl-CoA; beta-Alanine; Propanoyl-CoA; 2-Oxobutanoate; Glycerone phosphate; Propanoate; (S)-Lactate; 3-Oxopropanoate; (S)-Lactaldehyde; Propanal; Acrylic acid; Methylglyoxal; Propane-1,2-diol; (S)-Methylmalonyl-CoA; Propynoate; Lactoyl-CoA; Propenoyl-CoA; 3-Hydroxypropanoate; (R)-Methylmalonyl-CoA; Methylmalonate; 2-Methylcitrate; beta-Alanyl-CoA; Propanoyl phosphate; (Z)-But-2-ene-1,2,3-tricarboxylate; (2S,3R)-3-Hydroxybutane-1,2,3-tricarboxylate; Hydroxyacetone; 3-Hydroxypropionyl-CoA; Propane-1-ol; Propionyladenylate; 2-Hydroxybutanoic acid; 3-Oxopropionyl-CoA; (S)-Methylmalonate semialdehyde; Enzyme N6-(lipoyl)lysine; Enzyme N6-(dihydrolipoyl)lysine; 2-(alpha-Hydroxypropyl)thiamine diphosphate; Enzyme N6-(S-propyldihydrolipoyl)lysine; 2-Methyl-trans-aconitate

## Related pathways
Glycolysis / Gluconeogenesis; Citrate cycle (TCA cycle); Glycine, serine and threonine metabolism; Cysteine and methionine metabolism; Valine, leucine and isoleucine degradation; beta-Alanine metabolism; Pyruvate metabolism; C5-Branched dibasic acid metabolism; Pantothenate and CoA biosynthesis
